Gut microbiome atlas model msp_1238: Fructose and mannose metabolism
Organism: unclassified Oscillibacter (metagenomic species pangenome msp_1238)
3 reactions.
The model file names no subsystems; reactions are grouped by the subsystem or pathway that their identifiers have in BiGG, VMH, KEGG or MetaCyc, so a group may be only a fragment of its pathway.

reaction | equation | compartment | EC | gene rule | PMID
rxn00634: D-Glucitol:NAD+ 2-oxidoreductase | NAD + Sorbitol ⇌ NADH + H+ + D-Fructose | cytosol | 1.1.1.14, 1.1.1.15 | - | -
rxn01620: L-Fuculose-1-phosphate lactaldehyde-lyase | L-Fuculose1-phosphate ⇌ Glycerone-phosphate + L-Lactaldehyde | cytosol | 4.1.2.17 | - | -
rxn01870: D-Fructose 1-phosphate D-glyceraldehyde-3-phosphate-lyase | D-fructose-1-phosphate → Glycerone-phosphate + D-Glyceraldehyde | cytosol | 4.1.2.13 | - | -